MapMan bin: Coenzyme metabolism > prenylquinone biosynthesis > ubiquinone biosynthesis > hexaprenyldihydroxybenzoate O-methyltransferase (COQ3)
Species: Marchantia polymorpha
Database: MapMan bin assignment (PLAZA 5.0)
Identifier: 7.8.3.2
Parent bin: Coenzyme metabolism > prenylquinone biosynthesis > ubiquinone biosynthesis

Genes assigned to this bin (1):
- Mapoly0024s0082
